Type II secretion/Type IV pili in Lysobacter enzymogenes M497-1

Genome GCF_002355975.1 (Gammaproteobacteria); 20 of 27 orthologous groups present.

- FimT, Type IV pilus assembly protein FimT or FimU (COG4970): LEN_RS04910 (WP_074863290.1, 149 aa), LEN_RS07355 (WP_096377233.1, 177 aa), LEN_RS07360 (WP_096383210.1, 174 aa), LEN_RS07585 (WP_172437175.1, 174 aa)
- GspD, Type II/type III secretion systems/type IV pilus secretin GspD/PulD/PilQ/YscC/InvG/EscC/HrcC,GspD/ SctC family (COG1450): LEN_RS04945 (WP_096376900.1, 749 aa)
- GspE, Type II secretion system/type IV pilus assembly ATPase GspE/PulE/PilB (COG2804): LEN_RS04895 (WP_096383090.1, 574 aa), LEN_RS05235 (WP_096376940.1, 575 aa)
- GspF, Type II secretion system/type IV pilus membrane platform protein GspF/PulF/PilC (COG1459): LEN_RS04900 (WP_096376894.1, 405 aa), LEN_RS05230 (WP_096376939.1, 422 aa)
- GspL, Type II secretion system/type IV pilus alignment protein GspL/PulL/PilM (COG4972): LEN_RS19780 (WP_074864544.1, 352 aa)
- GspM, Type II secretion system/type IV pilus alignment protein GspM/PulM/PilN (COG3166): LEN_RS04930 (WP_096376898.1, 390 aa), LEN_RS19775 (WP_096380074.1, 275 aa)
- GspO, Type II secretion system/type IV prepilin peptidase GspO/PulO/PilD (COG1989): LEN_RS05225 (WP_096376938.1, 295 aa)
- GspO, Type II secretion system/type IV prepilin peptidase GspO/PulO/PilD (COG2165): LEN_RS04905 (WP_096376895.1, 145 aa)
- ComE, Type II secretion system/DNA uptake membrane channel ComE/HofQ (COG4796): LEN_RS19760 (WP_232518550.1, 649 aa)
- PulJ, Type II secretion system protein PulJ/XcpW (COG4795): LEN_RS04920 (WP_096376897.1, 221 aa)
- PilO, Type II secretion system/type IV pilus alignment protein PilO (COG3167): LEN_RS19770 (WP_096380069.1, 232 aa)
- FimV, Type IV pilus assembly protein FimV (COG3170): LEN_RS11975 (WP_172437226.1, 4257 aa), LEN_RS14290 (WP_145960088.1, 752 aa)
- PilA, Type IV pilus major pilin PilA (COG4969): LEN_RS22190 (WP_096381602.1, 309 aa), LEN_RS25830 (WP_096376951.1, 141 aa)
- PilE, Type IV pilus minor pilin/pseudopilin PilE (COG4968): LEN_RS05285 (WP_096376950.1, 137 aa), LEN_RS07385 (WP_096377238.1, 154 aa), LEN_RS07610 (WP_096377269.1, 149 aa), LEN_RS25835 (WP_096376952.1, 141 aa)
- PilF, Type IV pilus assembly pilotin PilF, contains TPR repeats (COG3063): LEN_RS01680 (WP_096376408.1, 940 aa), LEN_RS06945 (WP_096377166.1, 381 aa), LEN_RS10490 (WP_083382686.1, 283 aa), LEN_RS23300 (WP_096382315.1, 842 aa)
- PilT, Type IV pilus retraction ATPase PilT/PilU (COG2805): LEN_RS18515 (WP_074864167.1, 345 aa)
- PilV, Type IV pilus minor pilin/pseudopilin PilV (COG4967): LEN_RS07365 (WP_096377234.1, 168 aa), LEN_RS07590 (WP_172437176.1, 160 aa)
- PilW, Type IV pilus minor pilin/pseudopilin PilW (COG4966): LEN_RS07370 (WP_172437092.1, 400 aa), LEN_RS07595 (WP_232518446.1, 418 aa)
- PilX, Type IV pilus assembly protein PilX (COG4726): LEN_RS07375 (WP_096377236.1, 166 aa), LEN_RS07600 (WP_074872417.1, 177 aa)
- PilY1, Type IV pilus tip-associated adhesin PilY1 (COG3419): LEN_RS07380 (WP_096377237.1, 1530 aa), LEN_RS07605 (WP_096377268.1, 1285 aa)
Not found in this genome: EpsS (COG6003), GspC (COG3031), GspN (COG6001), GspS (COG6002), PilJ (COG6004), PilX2 (COG6006), PilY2 (COG6005)
